Pathway: Purine metabolism - Actinomyces radicidentis
KEGG pathway ard00230
Organism: Actinomyces radicidentis (Prokaryotes > Bacteria > Actinomycetota > Actinomyces)
Projected from a reference pathway through KEGG orthologs, so not all of it need apply to this organism.
Class: Metabolism > Nucleotide metabolism

Guanine ribonucleotide biosynthesis, IMP => GDP,GTP (module M00050, complete in this genome)
Step 1: IMP => Xanthosine 5'-phosphate. IMP + NAD+ + H2O <=> Xanthosine 5'-phosphate + NADH + H+ (R01130, EC 1.1.1.205). Catalysed by IMP dehydrogenase: AXF14_07445, AXF14_07455.
Step 2: Xanthosine 5'-phosphate => GMP. ATP + Xanthosine 5'-phosphate + Ammonia <=> AMP + Diphosphate + GMP (R01230, EC 6.3.5.2). Catalysed by GMP synthase (glutamine-hydrolysing): AXF14_03305, AXF14_05235, AXF14_05250, guaA (AXF14_07525). Alternatively: ATP + Xanthosine 5'-phosphate + L-Glutamine + H2O <=> AMP + Diphosphate + GMP + L-Glutamate (R01231, EC 6.3.5.2). Catalysed by GMP synthase (glutamine-hydrolysing): AXF14_03305, AXF14_05235, AXF14_05250, guaA.
Step 3: GMP <=> GDP. ATP + GMP <=> ADP + GDP (R00332, EC 2.7.4.8). Catalysed by guanylate kinase: AXF14_10510.
Step 4: GDP <=> GTP. ATP + GDP <=> ADP + GTP (R00330, EC 2.7.4.6). Catalysed by nucleoside-diphosphate kinase: AXF14_08590.

Adenine ribonucleotide biosynthesis, IMP => ADP,ATP (module M00049, complete in this genome)
Step 1: IMP => N6-(1,2-Dicarboxyethyl)-AMP. GTP + IMP + L-Aspartate <=> GDP + Orthophosphate + N6-(1,2-Dicarboxyethyl)-AMP (R01135, EC 6.3.4.4). Catalysed by adenylosuccinate synthase: AXF14_06165.
Step 2: N6-(1,2-Dicarboxyethyl)-AMP => AMP. N6-(1,2-Dicarboxyethyl)-AMP <=> Fumarate + AMP (R01083, EC 4.3.2.2). Catalysed by adenylosuccinate lyase: AXF14_04290.
Step 3: AMP <=> ADP. ATP + AMP <=> 2 ADP (R00127, EC 2.7.4.3). Catalysed by adenylate kinase: AXF14_07285.
Step 4: ADP <=> ATP. ATP + NDP <=> ADP + Nucleoside triphosphate (R00331, EC 2.7.4.6). Catalysed by nucleoside-diphosphate kinase: AXF14_08590.

Deoxyribonucleotide biosynthesis, ADP/GDP/CDP/UDP => dATP/dGTP/dCTP/dUTP (module M00053, complete in this genome)
Step 1: ADP => dADP. dADP + Thioredoxin disulfide + H2O <=> Thioredoxin + ADP (R02017, EC 1.17.4.1). Catalysed by ribonucleoside-diphosphate reductase alpha chain: AXF14_04995; ribonucleoside-diphosphate reductase beta chain: AXF14_05030.
Step 2: dADP <=> dATP. ATP + dADP <=> ADP + dATP (R01137, EC 2.7.4.6). Catalysed by nucleoside-diphosphate kinase: AXF14_08590.
Step 3: New starting compound: GDP => dGDP. dGDP + Thioredoxin disulfide + H2O <=> GDP + Thioredoxin (R02019, EC 1.17.4.1). Catalysed by ribonucleoside-diphosphate reductase alpha chain: AXF14_04995; ribonucleoside-diphosphate reductase beta chain: AXF14_05030.
Step 4: dGDP <=> dGTP. ATP + dGDP <=> ADP + dGTP (R01857, EC 2.7.4.6). Catalysed by nucleoside-diphosphate kinase: AXF14_08590.
Step 5: New starting compound: CDP => dCDP. dCDP + Thioredoxin disulfide + H2O <=> Thioredoxin + CDP (R02024, EC 1.17.4.1). Catalysed by ribonucleoside-diphosphate reductase alpha chain: AXF14_04995; ribonucleoside-diphosphate reductase beta chain: AXF14_05030.
Step 6: dCDP => dCTP. ATP + dCDP <=> ADP + dCTP (R02326, EC 2.7.4.6). Catalysed by nucleoside-diphosphate kinase: AXF14_08590.
Step 7: New starting compound: UDP => dUDP. dUDP + Thioredoxin disulfide + H2O <=> Thioredoxin + UDP (R02018, EC 1.17.4.1). Catalysed by ribonucleoside-diphosphate reductase alpha chain: AXF14_04995; ribonucleoside-diphosphate reductase beta chain: AXF14_05030.
Step 8: dUDP => dUTP. ATP + dUDP <=> ADP + dUTP (R02331, EC 2.7.4.6). Catalysed by nucleoside-diphosphate kinase: AXF14_08590.

De novo purine biosynthesis, PRPP + glutamine => IMP (module M00048, partly present)
Step 1: 5-Phospho-alpha-D-ribose 1-diphosphate + L-Glutamine => 5-Phosphoribosylamine. Reaction R01072. No gene is listed for this step.
Step 2: 5-Phosphoribosylamine => 5'-Phosphoribosylglycinamide. ATP + 5-Phosphoribosylamine + Glycine <=> ADP + Orthophosphate + 5'-Phosphoribosylglycinamide (R04144, EC 6.3.4.13). Catalysed by phosphoribosylamine---glycine ligase: AXF14_06215.
Step 3: 5'-Phosphoribosylglycinamide => 5'-Phosphoribosyl-N-formylglycinamide. 10-Formyltetrahydrofolate + 5'-Phosphoribosylglycinamide <=> Tetrahydrofolate + 5'-Phosphoribosyl-N-formylglycinamide (R04325, EC 2.1.2.2). Catalysed by phosphoribosylglycinamide formyltransferase 1: AXF14_00920. Alternatively: Formate + ATP + 5'-Phosphoribosylglycinamide <=> ADP + Orthophosphate + 5'-Phosphoribosyl-N-formylglycinamide (R06974, EC 6.3.1.21). Catalysed by phosphoribosylglycinamide formyltransferase 2: AXF14_10995.
Step 4: 5'-Phosphoribosyl-N-formylglycinamide => 2-(Formamido)-N1-(5'-phosphoribosyl)acetamidine. ATP + 5'-Phosphoribosyl-N-formylglycinamide + L-Glutamine + H2O <=> ADP + Orthophosphate + 2-(Formamido)-N1-(5'-phosphoribosyl)acetamidine + L-Glutamate (R04463, EC 6.3.5.3). Catalysed by phosphoribosylformylglycinamidine synthase subunit PurS: AXF14_06235; phosphoribosylformylglycinamidine synthase subunit PurQ / glutaminase: AXF14_06240; phosphoribosylformylglycinamidine synthase subunit PurL: AXF14_06250.
Step 5: 2-(Formamido)-N1-(5'-phosphoribosyl)acetamidine => Aminoimidazole ribotide. ATP + 2-(Formamido)-N1-(5'-phosphoribosyl)acetamidine <=> ADP + Orthophosphate + Aminoimidazole ribotide (R04208, EC 6.3.3.1). Catalysed by phosphoribosylformylglycinamidine cyclo-ligase: AXF14_06330.
Step 6: Aminoimidazole ribotide => 5-Carboxyamino-1-(5-phospho-D-ribosyl)imidazole. ATP + Aminoimidazole ribotide + HCO3- <=> ADP + Orthophosphate + 5-Carboxyamino-1-(5-phospho-D-ribosyl)imidazole (R07404, EC 6.3.4.18). Catalysed by 5-(carboxyamino)imidazole ribonucleotide synthase: AXF14_01765.
Step 7: 5-Carboxyamino-1-(5-phospho-D-ribosyl)imidazole <=> 1-(5-Phospho-D-ribosyl)-5-amino-4-imidazolecarboxylate (R07405, EC 5.4.99.18). Catalysed by 5-(carboxyamino)imidazole ribonucleotide mutase: AXF14_01760.
Step 8: 1-(5-Phospho-D-ribosyl)-5-amino-4-imidazolecarboxylate <=> 1-(5'-Phosphoribosyl)-5-amino-4-(N-succinocarboxamide)-imidazole. Reaction R04591. No gene is listed for this step.
Step 9: 1-(5'-Phosphoribosyl)-5-amino-4-(N-succinocarboxamide)-imidazole <=> 1-(5'-Phosphoribosyl)-5-amino-4-imidazolecarboxamide. 1-(5'-Phosphoribosyl)-5-amino-4-(N-succinocarboxamide)-imidazole <=> Fumarate + 1-(5'-Phosphoribosyl)-5-amino-4-imidazolecarboxamide (R04559, EC 4.3.2.2). Catalysed by adenylosuccinate lyase: AXF14_04290.
Step 10: 1-(5'-Phosphoribosyl)-5-amino-4-imidazolecarboxamide => 1-(5'-Phosphoribosyl)-5-formamido-4-imidazolecarboxamide. 10-Formyltetrahydrofolate + 1-(5'-Phosphoribosyl)-5-amino-4-imidazolecarboxamide <=> Tetrahydrofolate + 1-(5'-Phosphoribosyl)-5-formamido-4-imidazolecarboxamide (R04560, EC 2.1.2.3). Catalysed by phosphoribosylaminoimidazolecarboxamide formyltransferase / IMP cyclohydrolase: purH (AXF14_00910).
Step 11: 1-(5'-Phosphoribosyl)-5-formamido-4-imidazolecarboxamide <=> IMP. IMP + H2O <=> 1-(5'-Phosphoribosyl)-5-formamido-4-imidazolecarboxamide (R01127, EC 3.5.4.10). Catalysed by phosphoribosylaminoimidazolecarboxamide formyltransferase / IMP cyclohydrolase: purH.

Adenine ribonucleotide degradation, AMP => Urate (module M00958, partly present)
Step 1: AMP => IMP. Reaction R00181. No gene is listed for this step.
Step 2: IMP => Inosine. IMP + H2O <=> Inosine + Orthophosphate (R01126, EC 3.1.3.5). Catalysed by 5'-nucleotidase: AXF14_06275; 5'-nucleotidase: AXF14_08560.
Step 3: From the substrate of step 1: AMP => Adenosine. AMP + H2O <=> Adenosine + Orthophosphate (R00183, EC 3.1.3.5). Catalysed by 5'-nucleotidase: AXF14_06275; 5'-nucleotidase: AXF14_08560.
Step 4: Adenosine => Inosine. Adenosine + H2O <=> Inosine + Ammonia (R01560, EC 3.5.4.4). Catalysed by adenosine deaminase: AXF14_07080; purine-nucleoside/S-methyl-5'-thioadenosine phosphorylase / adenosine deaminase: AXF14_09060.
Step 5: Inosine <=> Hypoxanthine. Inosine + Orthophosphate <=> Hypoxanthine + alpha-D-Ribose 1-phosphate (R01863, EC 2.4.2.1). Catalysed by purine-nucleoside phosphorylase: AXF14_00565; purine-nucleoside phosphorylase: deoD (AXF14_12100); purine-nucleoside/S-methyl-5'-thioadenosine phosphorylase / adenosine deaminase: AXF14_09060.
Step 6: Hypoxanthine => Xanthine. Reaction R01768 or R01769. No gene is listed for this step.
Step 7: Xanthine => Urate. Reaction R02103 or R02107. No gene is listed for this step.

Guanine ribonucleotide degradation, GMP => Urate (module M00959, partly present)
Step 1: GMP => Guanosine. GMP + H2O <=> Guanosine + Orthophosphate (R01227, EC 3.1.3.5). Catalysed by 5'-nucleotidase: AXF14_06275; 5'-nucleotidase: AXF14_08560.
Step 2: Guanosine <=> Guanine. Guanosine + Orthophosphate <=> Guanine + alpha-D-Ribose 1-phosphate (R02147, EC 2.4.2.1). Catalysed by purine-nucleoside phosphorylase: AXF14_00565; purine-nucleoside phosphorylase: deoD; purine-nucleoside/S-methyl-5'-thioadenosine phosphorylase / adenosine deaminase: AXF14_09060.
Step 3: Guanine => Xanthine. Reaction R01676. No gene is listed for this step.
Step 4: Xanthine => Urate. Reaction R02103 or R02107. No gene is listed for this step.

Further reactions
  D-Ribose 5-phosphate => 5-Phospho-alpha-D-ribose 1-diphosphate. ATP + D-Ribose 5-phosphate <=> AMP + 5-Phospho-alpha-D-ribose 1-diphosphate (R01049, EC 2.7.6.1). Catalysed by ribose-phosphate pyrophosphokinase: AXF14_02970.
  1-(5'-Phosphoribosyl)-5-amino-4-imidazolecarboxamide <=> 5-Amino-4-imidazolecarboxyamide. 1-(5'-Phosphoribosyl)-5-amino-4-imidazolecarboxamide + Diphosphate <=> 5-Amino-4-imidazolecarboxyamide + 5-Phospho-alpha-D-ribose 1-diphosphate (R04378, EC 2.4.2.7). Catalysed by adenine phosphoribosyltransferase: AXF14_10195.
  Hypoxanthine => IMP. IMP + Diphosphate <=> Hypoxanthine + 5-Phospho-alpha-D-ribose 1-diphosphate (R01132, EC 2.4.2.8). Catalysed by hypoxanthine phosphoribosyltransferase: AXF14_06750.
  Adenine <=> Deoxyadenosine. Deoxyadenosine + Orthophosphate <=> Adenine + 2-Deoxy-D-ribose 1-phosphate (R02557, EC 2.4.2.1). Catalysed by purine-nucleoside phosphorylase: AXF14_00565; purine-nucleoside phosphorylase: deoD.
  dAMP <=> dADP. ATP + dAMP <=> ADP + dADP (R01547, EC 2.7.4.3). Catalysed by adenylate kinase: AXF14_07285.
  dAMP <=> Deoxyadenosine. dAMP + H2O <=> Deoxyadenosine + Orthophosphate (R02088, EC 3.1.3.5). Catalysed by 5'-nucleotidase: AXF14_06275; 5'-nucleotidase: AXF14_08560.
  Deoxyadenosine => Deoxyinosine. Deoxyadenosine + H2O <=> Deoxyinosine + Ammonia (R02556, EC 3.5.4.4). Catalysed by adenosine deaminase: AXF14_07080.
  Deoxyinosine <=> Hypoxanthine. Deoxyinosine + Orthophosphate <=> Hypoxanthine + 2-Deoxy-D-ribose 1-phosphate (R02748, EC 2.4.2.1). Catalysed by purine-nucleoside phosphorylase: AXF14_00565; purine-nucleoside phosphorylase: deoD.
  AMP <=> Adenine. AMP + Diphosphate <=> Adenine + 5-Phospho-alpha-D-ribose 1-diphosphate (R00190, EC 2.4.2.7). Catalysed by adenine phosphoribosyltransferase: AXF14_10195.
  Adenosine <=> Adenine. Adenosine + Orthophosphate <=> Adenine + alpha-D-Ribose 1-phosphate (R01561, EC 2.4.2.1). Catalysed by purine-nucleoside phosphorylase: AXF14_00565; purine-nucleoside phosphorylase: deoD; purine-nucleoside/S-methyl-5'-thioadenosine phosphorylase / adenosine deaminase: AXF14_09060.
  Xanthine => Xanthosine 5'-phosphate. Xanthosine 5'-phosphate + Diphosphate <=> Xanthine + 5-Phospho-alpha-D-ribose 1-diphosphate (R02142, EC 2.4.2.8). Catalysed by hypoxanthine phosphoribosyltransferase: AXF14_06750.
  Xanthosine 5'-phosphate => Xanthosine. Xanthosine 5'-phosphate + H2O <=> Xanthosine + Orthophosphate (R02719, EC 3.1.3.5). Catalysed by 5'-nucleotidase: AXF14_06275; 5'-nucleotidase: AXF14_08560.
  Xanthosine <=> Xanthine. Xanthosine + Orthophosphate <=> Xanthine + alpha-D-Ribose 1-phosphate (R02297, EC 2.4.2.1). Catalysed by purine-nucleoside phosphorylase: AXF14_00565; purine-nucleoside phosphorylase: deoD.
  Carbamoyl phosphate => HCO3- + Ammonia. ATP + Ammonia + HCO3- <=> ADP + Carbamoyl phosphate + H2O (R00150, EC 2.7.2.2). Catalysed by carbamate kinase: AXF14_11730.
  ADP => P1,P4-Bis(5'-adenosyl)tetraphosphate. ADP + ATP <=> Orthophosphate + P1,P4-Bis(5'-adenosyl)tetraphosphate (R00126, EC 2.7.7.53). Catalysed by ATP adenylyltransferase: AXF14_10115.
  ATP => 3',5'-Cyclic AMP. ATP <=> 3',5'-Cyclic AMP + Diphosphate (R00089, EC 4.6.1.1). Catalysed by adenylate cyclase: AXF14_01795.
  ATP => dATP. ATP + Formate <=> dATP + CO2 + H2O (R11634, EC 1.1.98.6). Catalysed by ribonucleoside-triphosphate reductase (formate): AXF14_03700.
  GMP => IMP. IMP + Ammonia + NADP+ <=> GMP + NADPH + H+ (R01134, EC 1.7.1.7). Catalysed by GMP reductase: AXF14_04030.
  Guanine => GMP. GMP + Diphosphate <=> Guanine + 5-Phospho-alpha-D-ribose 1-diphosphate (R01229, EC 2.4.2.8). Catalysed by hypoxanthine phosphoribosyltransferase: AXF14_06750.
  dGTP => dGMP. dGTP + H2O <=> dGMP + Diphosphate (R01855, EC 3.6.1.-). Catalysed by XTP/dITP diphosphohydrolase: AXF14_00060.
  dGMP <=> Deoxyguanosine. dGMP + H2O <=> Deoxyguanosine + Orthophosphate (R01968, EC 3.1.3.5). Catalysed by 5'-nucleotidase: AXF14_06275; 5'-nucleotidase: AXF14_08560.
  dGMP <=> dGDP. ATP + dGMP <=> ADP + dGDP (R02090, EC 2.7.4.8). Catalysed by guanylate kinase: AXF14_10510.
  N6-Succino-2-amino-2'-deoxyadenylate => dZMP. N6-Succino-2-amino-2'-deoxyadenylate <=> dZMP + Fumarate (R12851, EC 4.3.2.2). Catalysed by adenylosuccinate lyase: AXF14_04290.
  dZMP => dZDP. dZMP + ATP <=> dZDP + ADP (R12852, EC 2.7.4.8). Catalysed by guanylate kinase: AXF14_10510.
  dZDP => dZTP. dZDP + ATP <=> dZTP + ADP (R12853, EC 2.7.4.6). Catalysed by nucleoside-diphosphate kinase: AXF14_08590.
  Deoxyguanosine <=> Guanine. Deoxyguanosine + Orthophosphate <=> Guanine + 2-Deoxy-D-ribose 1-phosphate (R01969, EC 2.4.2.1). Catalysed by purine-nucleoside phosphorylase: AXF14_00565; purine-nucleoside phosphorylase: deoD.
  dGTP => Deoxyguanosine. dGTP + H2O <=> Deoxyguanosine + Triphosphate (R01856, EC 3.1.5.1). Catalysed by dGTPase: AXF14_09725.
  GTP => Guanosine 3'-diphosphate 5'-triphosphate. ATP + GTP <=> AMP + Guanosine 3'-diphosphate 5'-triphosphate (R00429, EC 2.7.6.5). Catalysed by GTP diphosphokinase / guanosine-3',5'-bis(diphosphate) 3'-diphosphatase: AXF14_10200.
  Guanosine 3'-diphosphate 5'-triphosphate <=> Guanosine 3',5'-bis(diphosphate). Guanosine 3'-diphosphate 5'-triphosphate + H2O <=> Guanosine 3',5'-bis(diphosphate) + Orthophosphate (R03409, EC 3.6.1.11, 3.6.1.40). Catalysed by exopolyphosphatase / guanosine-5'-triphosphate,3'-diphosphate pyrophosphatase: AXF14_02840.
  Guanosine 3',5'-bis(diphosphate) <=> GDP. Guanosine 3',5'-bis(diphosphate) + H2O <=> GDP + Diphosphate (R00336, EC 3.1.7.2). Catalysed by GTP diphosphokinase / guanosine-3',5'-bis(diphosphate) 3'-diphosphatase: AXF14_10200.
  GTP => 3',5'-Cyclic GMP. GTP <=> 3',5'-Cyclic GMP + Diphosphate (R00434, EC 4.6.1.1). Catalysed by adenylate cyclase: AXF14_01795.
  GTP => dGTP. GTP + Formate <=> dGTP + CO2 + H2O (R11633, EC 1.1.98.6). Catalysed by ribonucleoside-triphosphate reductase (formate): AXF14_03700.
  IDP <=> ITP. ATP + IDP <=> ADP + ITP (R00722, EC 2.7.4.6). Catalysed by nucleoside-diphosphate kinase: AXF14_08590.
  ITP => IMP. ITP + H2O <=> IMP + Diphosphate (R00720, EC 3.6.1.66). Catalysed by XTP/dITP diphosphohydrolase: AXF14_00060.
  alpha-D-Ribose 1-phosphate <=> D-Ribose 5-phosphate (R01057, EC 5.4.2.2). Catalysed by phosphoglucomutase: AXF14_04230.
  XTP => Xanthosine 5'-phosphate. XTP + H2O <=> Xanthosine 5'-phosphate + Diphosphate (R02720, EC 3.6.1.66). Catalysed by XTP/dITP diphosphohydrolase: AXF14_00060.
  dIDP <=> dITP. ATP + dIDP <=> ADP + dITP (R03530, EC 2.7.4.6). Catalysed by nucleoside-diphosphate kinase: AXF14_08590.
  dITP => 2'-Deoxyinosine 5'-phosphate. dITP + H2O <=> 2'-Deoxyinosine 5'-phosphate + Diphosphate (R03531, EC 3.6.1.66). Catalysed by XTP/dITP diphosphohydrolase: AXF14_00060.
  Sulfate => Adenylyl sulfate. ATP + Sulfate <=> Diphosphate + Adenylyl sulfate (R00529, EC 2.7.7.4). Catalysed by sulfate adenylyltransferase subunit 1: AXF14_08525; sulfate adenylyltransferase subunit 2: AXF14_08530.
  Adenylyl sulfate => P1,P4-Bis(5'-adenosyl)tetraphosphate. Adenylyl sulfate + ATP <=> Sulfate + P1,P4-Bis(5'-adenosyl)tetraphosphate (R01618, EC 2.7.7.53). Catalysed by ATP adenylyltransferase: AXF14_10115.

Modules complete in this genome
  Adenine ribonucleotide biosynthesis, IMP => ADP,ATP (M00049)
  Guanine ribonucleotide biosynthesis, IMP => GDP,GTP (M00050)
  Deoxyribonucleotide biosynthesis, ADP/GDP/CDP/UDP => dATP/dGTP/dCTP/dUTP (M00053)
  PRPP biosynthesis, ribose-5P => PRPP (M00005)
